Organism: Sus scrofa

Inferred computationally, by protein orthology, from the curated human pathway; names of forms and residue numbers follow that pathway's proteins.

Steps, following the curated links (steps without a link are placed after those that make their inputs):

Step 1. GBP1 hydrolyzes GDP
GBP1 oligomer:GDP:LPS + 2 H2O -> 2 H+ + 2 Pi + GBP1 oligomer:GMP:LPS
Compartment: cytosol
Enzyme or catalyst: GBP1 oligomer:GDP:LPS, GDP phosphatase activity (active unit: GBP1(1-592)) (EC 3.6.1.42)
Where:
  GBP1 oligomer:GDP:LPS = complex of LPS, 2 GDP, GBP1 oligomer
  LPS = lipopolysaccharide
  GBP1 oligomer:GMP:LPS = complex of LPS, 2 GMP, GBP1 oligomer
  GMP = guanosine 5'-monophosphate(2-)
References, PMID: 7512561, 32352209, 16873363, 32087202, 33405388, 32541830, 32510692, 32581219, 32433976, 16511497, 22859948, 38267655
Next: step 2

Step 2. GMP dissociates from the GBP1 oligomer
GBP1 oligomer:GMP:LPS [cytosol] -> LPS [peptidoglycan-based cell wall] + GMP [cytosol] + S-farn-C589-GBP1 [cytosol]
Where:
  S-farn-C589-GBP1: with S-farnesyl-L-cysteine at 589
References, PMID: 16873363, 16511497, 22859948, 38267655

Step 3. GBP1 binds GTP
GTP + S-farn-C589-GBP1 -> S-farn-GBP1:GTP
Compartment: cytosol
Where:
  S-farn-GBP1:GTP = complex of GTP, S-farn-C589-GBP1
References, PMID: 28645896, 32352209, 33405388, 32581219, 32510692, 39394410, 38267655
Next: step 4

Step 4. GBP1:GTP binds LPS on the bacterial surface
LPS [peptidoglycan-based cell wall] + 2 S-farn-GBP1:GTP [cytosol] -> S-farn-GBP1:GTP:LPS [peptidoglycan-based cell wall]
Where:
  S-farn-GBP1:GTP:LPS = complex of LPS, 2 S-farn-GBP1:GTP
References, PMID: 28645896, 32352209, 33405388, 32581219, 32510692, 39394410, 38267655

Step 5. GBP1 binds actin
G-actin + S-farn-C589-GBP1 -> GBP1:G-actin
Compartment: cytosol
Where:
  G-actin = complex of ACTB, ATP
  GBP1:G-actin = complex of G-actin, S-farn-C589-GBP1
References, PMID: 36918936, 24190970, 28592529, 37797010

Step 6. GBP2, GBP3, GBP4 bind to GBP1 oligomer on the bacterial surface
3 GTP + GBP1(1-595) + LPS-bound GBP1 oligomer + LOC100155195 + GGC-C588-GBP2 -> LPS:GBP1 oligomer:GBP2:GBP3:GBP4:GTP
Compartment: cytosol
Where:
  LPS-bound GBP1 oligomer = any of GBP1 oligomer:GDP:LPS, GBP1 oligomer:GMP:LPS
  GGC-C588-GBP2: with S-geranylgeranyl-L-cysteine at 588
  LPS:GBP1 oligomer:GBP2:GBP3:GBP4:GTP = complex of GTP, GBP1(1-595), LPS-bound GBP1 oligomer, LOC100155195, GGC-C588-GBP2
References, PMID: 37012222, 32541830, 38422126, 32581219, 37023136
Next: step 7

Step 7. GBP1:GBP2:GBP3:GBP4 forms higher-order structures
3 H2O + 3 LPS:GBP1 oligomer:GBP2:GBP3:GBP4:GTP -> 3 H+ + LPS:(GBP1:GBP2:GBP3:GBP4) oligomer + 3 Pi
Compartment: cytosol
References, PMID: 37012222, 32541830, 38422126, 39987405, 32581219, 37023136
Leads on, in another pathway, to: CASP4 binds exposed LPS on the bacterial surface

Step 8. GGC-GBP2, GGC-GBP5 bind furin
2 GTP [cytosol] + 2 GGC-GBP2, GGC-GBP5 [cytosol] + 2 FURIN [Golgi membrane] -> FURIN:GGC-GBP5:GTP, FURIN:GGC-GBP2:GTP [Golgi membrane]
Where:
  GGC-GBP2, GGC-GBP5 = any of GGC-C583-GBP5, GGC-C588-GBP2
  GGC-C583-GBP5: with S-geranylgeranyl-L-cysteine at 583
  FURIN:GGC-GBP5:GTP, FURIN:GGC-GBP2:GTP = any of FURIN:GGC-GBP5 dimer:GTP, FURIN:GGC-GBP2 dimer:GTP
  FURIN:GGC-GBP5 dimer:GTP = complex of GTP, 2 GGC-C583-GBP5, FURIN
  FURIN:GGC-GBP2 dimer:GTP = complex of GTP, 2 GBP2, FURIN
References, PMID: 40333975, 26996307, 31091448, 39404361, 33876762, 36693093, 21151871

Genes (sub-pathways included) (9): ACTB, CASP1, FURIN, GBP1, GBP2, GBP5, LOC100155195, PIM1, SFN

Pathway: GBP-mediated host defense
Reactome R-SSC-9953170; GO: defense response to symbiont (GO:0140546)

Part of: Antiviral mechanism by IFN-stimulated genes
Sub-pathways:
- Regulation of GBP-mediated host defense

References, PMID: 7512561, 32087202, 33885766, 24190970, 28592529, 31091448, 27071416, 37023136, 29233899, 8830800, 21151871, 36693093, 38267655, 37012222, 10676968, 32510692, 37797010, 33876762, 16511497, 25081641, 39212413, 28645896, 32352209, 31268602, 26996307, 32433976, 33314740, 33405388, 32541830, 38422126, 39404361, 32581219, 39394410, 31330084